# RNA biosynthesis > RNA polymerase II-dependent transcription > transcription initiation > TFIIh basal transcription factor complex > core module > component SSL2/XPB

Organism: Helianthus annuus
Source: MapMan bin assignment (PLAZA 5.0)

Genes assigned to this bin (2):
- HanXRQChr06g0165951
- HanXRQChr17g0533461

Identifier: 15.3.3.5.1.3
Parent bin: RNA biosynthesis > RNA polymerase II-dependent transcription > transcription initiation > TFIIh basal transcription factor complex > core module
